One subsystem of EMBL GEMs Bavariicoccus seileri DSM 19936, a genome-scale metabolic model of Bavariicoccus seileri DSM 19936: 9 reactions and 6 genes.
The model file names no subsystems; reactions are grouped by the subsystem or pathway that their identifiers have in BiGG, VMH, KEGG or MetaCyc, so a group may be only a fragment of its pathway.

- ATP + Formate + 5,6,7,8-Tetrahydrofolate → 10-Formyltetrahydrofolate + ADP + Phosphate in the cytosol. Formate-tetrahydrofolate ligase (EC 6.3.4.3), encoded by WP_022795857.1 or WP_026501496.1.
- H2O + 5,10-Methenyltetrahydrofolate ⇌ 10-Formyltetrahydrofolate + H+ in the cytosol. Methenyltetrahydrofolate cyclohydrolase (EC 3.5.4.9), encoded by WP_022795857.1 or WP_026501496.1.
- Glycolaldehyde + H2O + NAD+ → Glycolate + 2 H+ + NADH in the cytosol. Glycolaldehyde dehydrogenase (EC 1.2.1.21), encoded by WP_022796873.1.
- 5,10-Methylenetetrahydrofolate + NADP+ ⇌ 5,10-Methenyltetrahydrofolate + NADPH in the cytosol. Methylenetetrahydrofolate dehydrogenase (NADP) (EC 1.5.1.5), encoded by WP_022795857.1.
- H2O + 5,10-Methenyltetrahydrofolate → 5-Formyltetrahydrofolate + H+ in the cytosol. Tetrahydrofolate aminomethyltransferase (EC 2.1.2.10), encoded by WP_022795320.1.
- 5-Formyltetrahydrofolate + ATP → ADP + 5,10-Methenyltetrahydrofolate + Phosphate in the cytosol. 5 formethyltetrahydrofolate cyclo ligase (EC 6.3.3.2), encoded by WP_084684474.1.
- 5,10-Methylenetetrahydrofolate + NAD+ → 5,10-Methenyltetrahydrofolate + NADH in the cytosol. Methylenetetrahydrofolate dehydrogenase  NAD (EC 1.5.1.15), encoded by WP_022795857.1.
- 7,8-Dihydrofolate + NADP+ ⇌ NADPH + Folate in the cytosol. Dihydrofolate reductase, encoded by WP_084684529.1.
- NADPH + Folate → 7,8-Dihydrofolate + NADP+ in the cytosol. Folate reductase (EC 1.5.1.3), encoded by WP_084684529.1.

Subsystem: Folate Metabolism